One subsystem of AGORA2 Micromonospora aurantiaca ATCC 27029, a genome-scale metabolic model of Micromonospora aurantiaca ATCC 27029, version 2.01: 3 reactions and 4 genes.
Reactions are grouped by the subsystem they have in other AGORA2 strains.

- D-Galactarate -> 5-Dehydro-4-deoxy-D-glucarate + H2O in the cytoplasm. galactarate dehydratase (EC 4.2.1.42), encoded by g.2745.peg.5050 or g.2745.peg.3687 or g.2745.peg.562.
- L-ascorbate + H+ <-> L-xylo-Hexulonolactone in the cytoplasm. L-gulono-1,4-lactone oxidase (EC 1.1.3.8), encoded by g.2745.peg.4695.
- L-gulono-1,4-lactone + O2 -> Hydrogen peroxide + L-xylo-Hexulonolactone in the cytoplasm. L-gulono-1,4-lactone oxidase (EC 1.1.3.8), encoded by g.2745.peg.4695.

Subsystem: Ascorbate and aldarate metabolism